A KEGG organism pathway
Organism: Trichosporon asahii var. asahii (Eukaryotes > Fungi > Basidiomycetes > Tremellomycetes)
The steps and any description are KEGG's general ones. This genome's genes are matched to them by orthology.

## Reaction sequence 1
1) (Glc)2 (GlcNAc)2 (Man)9 (Asn)1 => (Glc)1 (GlcNAc)2 (Man)9 (Asn)1. H2O + G00171 <=> D-Glucose + G00010 (R05980, EC 3.2.1.207). Catalysed by mannosyl-oligosaccharide alpha-1,3-glucosidase: A1Q1_06625.
2) (Glc)1 (GlcNAc)2 (Man)9 (Asn)1 => (GlcNAc)2 (Man)9 (Asn)1. H2O + G00010 <=> D-Glucose + G00011 (R05981, EC 3.2.1.207). Catalysed by mannosyl-oligosaccharide alpha-1,3-glucosidase: A1Q1_06625.
3) (GlcNAc)2 (Man)9 (Asn)1 => (GlcNAc)2 (Man)8 (Asn)1. H2O + G00011 <=> D-Mannose + G10694 (R06722, EC 3.2.1.209). Catalysed by endoplasmic reticulum Man9GlcNAc2 1,2-alpha-mannosidase: A1Q1_06697.
4) (GlcNAc)2 (Man)8 (Asn)1 => (GlcNAc)2 (Man)5 (Asn)1. G10694 + 3 H2O <=> G00012 + 3 D-Mannose (R12479, EC 3.2.1.113). Catalysed by mannosyl-oligosaccharide alpha-1,2-mannosidase: A1Q1_07106.
5) (GlcNAc)2 (Man)5 (Asn)1 => (GlcNAc)2 (Man)9 (Asn)1. GDP-D-mannose + G10694 <=> GDP + G01813 (R08599, EC 2.4.1.232). Catalysed by alpha 1,6-mannosyltransferase: A1Q1_01062, A1Q1_01267.

## Further reactions
* (Glc)3 (GlcNAc)2 (Man)9 (PP-Dol)1 + Protein asparagine => Dolichyl diphosphate + (Glc)3 (GlcNAc)2 (Man)9 (Asn)1. Protein asparagine + G00008 <=> Dolichyl diphosphate + G00009 (R05976, EC 2.4.99.18). Catalysed by dolichyl-diphosphooligosaccharide---protein glycosyltransferase: A1Q1_02107; dolichyl-diphosphooligosaccharide---protein glycosyltransferase subunit 1 (ribophorin I): A1Q1_06964; dolichyl-diphosphooligosaccharide---protein glycosyltransferase subunit 2 (ribophorin II): A1Q1_00284; dolichyl-diphosphooligosaccharide---protein glycosyltransferase subunit 3/6: A1Q1_06960.
* UDP-N-acetyl-D-glucosamine + N-Acetyl-D-glucosaminyldiphosphodolichol <=> UDP + N,N'-Chitobiosyldiphosphodolichol (R05970, EC 2.4.1.141). Catalysed by beta-1,4-N-acetylglucosaminyltransferase: A1Q1_02283.
* GDP-D-mannose + N,N'-Chitobiosyldiphosphodolichol <=> GDP + G00003 (R05972, EC 2.4.1.142). Catalysed by beta-1,4-mannosyltransferase: A1Q1_07303.
* GDP-D-mannose + G00003 <=> GDP + G00004 (R05973, EC 2.4.1.132). Catalysed by alpha-1,3/alpha-1,6-mannosyltransferase: A1Q1_01692.
* G00005 + GDP-D-mannose <=> G10526 + GDP (R06127, EC 2.4.1.131). Catalysed by alpha-1,2-mannosyltransferase: A1Q1_05864.
* G10526 + GDP-D-mannose <=> G00006 + GDP (R06128, EC 2.4.1.131). Catalysed by alpha-1,2-mannosyltransferase: A1Q1_05864.
* GDP-D-mannose + G00004 <=> GDP + G00005 (R06238, EC 2.4.1.257). Catalysed by alpha-1,3/alpha-1,6-mannosyltransferase: A1Q1_01692.
* Dolichyl phosphate D-mannose + G00006 <=> Dolichyl phosphate + G10595 (R06258, EC 2.4.1.258). Catalysed by alpha-1,3-mannosyltransferase: A1Q1_00798.
* Dolichyl phosphate D-mannose + G10596 <=> Dolichyl phosphate + G10597 (R06260, EC 2.4.1.260). Catalysed by alpha-1,6-mannosyltransferase: A1Q1_05444.
* Dolichyl phosphate D-mannose + G10597 <=> Dolichyl phosphate + G00007 (R06261, EC 2.4.1.261). Catalysed by alpha-1,2-mannosyltransferase: A1Q1_06816.

## Interactions and regulation (reference wiring, genes placed by orthology)
* Key: -> activation, -| inhibition, => induced expression, =| repressed expression, --- binding, -+- dissociation, ..> indirect effect, -/- lost interaction, ... state change.
* A1Q1_06697 [MAN1B] is linked to A1Q1_07106 [MAN1A_C] (relation type not given)

## Other genes on the map
* A1Q1_02611: hypothetical protein [K05535; EC 2.4.1.-]
* A1Q1_06675: hypothetical protein [K05535; EC 2.4.1.-]
* A1Q1_07959: hypothetical protein [K05535; EC 2.4.1.-]
* A1Q1_02783: hypothetical protein [K12373; EC 3.2.1.52]

The pathway described above: Various types of N-glycan biosynthesis - Trichosporon asahii var. asahii
KEGG pathway tasa00513
Class: Metabolism > Glycan biosynthesis and metabolism
